One subsystem of EMBL GEMs Algoriphagus zhangzhouensis DSM 25035, a genome-scale metabolic model of Algoriphagus zhangzhouensis DSM 25035: 39 reactions and 28 genes.
The model file names no subsystems; reactions are grouped by the subsystem or pathway that their identifiers have in BiGG, VMH, KEGG or MetaCyc, so a group may be only a fragment of its pathway.

1. Acetoacetate transport via proton symport
   Acetoacetate [extracellular space] + H+ [extracellular space] <-> Acetoacetate [cytosol] + H+ [cytosol]
   Genes: WP_083586326.1

2. Acetaldehyde reversible transport
   Acetaldehyde [extracellular space] <-> Acetaldehyde [cytosol]
   Genes: none (spontaneous)

3. L alanine reversible transport via proton symport
   L-Alanine [extracellular space] + H+ [extracellular space] <-> L-Alanine [cytosol] + H+ [cytosol]
   Genes: WP_073570338.1 or WP_073572928.1

4. Alanine-Sodium symporter
   L-Alanine [extracellular space] + Sodium [extracellular space] -> L-Alanine [cytosol] + Sodium [cytosol]
   Genes: WP_073570338.1

5. D arabinose reversible transport
   D Arabinose [extracellular space] <-> D Arabinose [cytosol]

6. L arganine reversible transport via proton symport
   L-Arginine [extracellular space] + H+ [extracellular space] -> L-Arginine [cytosol] + H+ [cytosol]
   Genes: WP_073571947.1

7. ARGtiDF
   L-Arginine [extracellular space] <-> L-Arginine [cytosol]
   Genes: WP_083586425.1

8. Butyrate transport via proton symport, reversible
   Butyrate (n-C4:0) [extracellular space] + H+ [extracellular space] <-> Butyrate (n-C4:0) [cytosol] + H+ [cytosol]
   Genes: WP_083586326.1

9. Choline transport via proton symport
   Choline [extracellular space] + H+ [extracellular space] <-> Choline [cytosol] + H+ [cytosol]
   Genes: WP_073571506.1

10. CO2 transporter via diffusion
   CO2 [extracellular space] <-> CO2 [cytosol]
   Genes: none (spontaneous)

11. Deoxycytidine transport in via proton symport
   Deoxycytidine [extracellular space] + H+ [extracellular space] -> Deoxycytidine [cytosol] + H+ [cytosol]
   Genes: WP_073570074.1

12. L-fucose transport via proton symport
   L-Fucose [extracellular space] + H+ [extracellular space] <-> L-Fucose [cytosol] + H+ [cytosol]
   Genes: WP_073571930.1

13. D-glucose transport in via proton symport
   D-Glucose [extracellular space] + H+ [extracellular space] -> D-Glucose [cytosol] + H+ [cytosol]
   Genes: WP_073570740.1 or WP_073572283.1

14. Glyceraldehyde facilitated diffusion
   D-Glyceraldehyde [extracellular space] <-> D-Glyceraldehyde [cytosol]
   Genes: WP_073571054.1

15. Glycerol transport via channel
   Glycerol [cytosol] <-> Glycerol [extracellular space]
   Genes: WP_073571054.1

16. Glycine reversible transport via proton symport
   Glycine [extracellular space] + H+ [extracellular space] <-> Glycine [cytosol] + H+ [cytosol]
   Genes: WP_073570338.1

17. Glutathione transport
   Reduced glutathione [extracellular space] -> Reduced glutathione [cytosol]

18. H2O transport via diffusion
   H2O [extracellular space] <-> H2O [cytosol]
   Genes: WP_073571533.1 (can also be spontaneous)

19. H2St
   Hydrogen sulfide [extracellular space] <-> Hydrogen sulfide [cytosol]
   Genes: none (spontaneous)

20. L-idonate transport via proton symport, reversible, EC 3.6.3
   H+ [extracellular space] + L-Idonate [extracellular space] <-> H+ [cytosol] + L-Idonate [cytosol]
   Genes: WP_073573667.1

21. Potassium reversible transport  via proton symport
   H+ [extracellular space] + Potassium [extracellular space] -> H+ [cytosol] + Potassium [cytosol]
   Genes: WP_073569990.1 or WP_073571048.1 or WP_073571200.1 or (WP_073571200.1 and WP_073571201.1)

22. Lactose transport via proton symport
   H+ [extracellular space] + Lactose [extracellular space] <-> H+ [cytosol] + Lactose [cytosol]

23. LYStiDF
   L-Lysine [extracellular space] <-> L-Lysine [cytosol]
   Genes: WP_083586425.1

24. D mannose transport in via proton symport
   H+ [extracellular space] + D-Mannose [extracellular space] -> H+ [cytosol] + D-Mannose [cytosol]
   Genes: WP_073572283.1

25. Sodium proton antiporter  HNA is 11
   Sodium [cytosol] + H+ [extracellular space] -> H+ [cytosol] + Sodium [extracellular space]
   Genes: WP_073572044.1

26. Ammonia reversible transport
   Ammonium [extracellular space] <-> Ammonium [cytosol]
   Genes: WP_073570627.1 or WP_073571332.1 (can also be spontaneous)

27. NMN permease
   NMN [extracellular space] -> NMN [cytosol]
   Genes: WP_073571174.1

28. O2 transport  diffusion
   O2 [extracellular space] <-> O2 [cytosol]
   Genes: none (spontaneous)

29. Phosphate reversible transport via symport
   H+ [extracellular space] + Phosphate [extracellular space] <-> H+ [cytosol] + Phosphate [cytosol]
   Genes: WP_073570172.1

30. L proline reversible transport via proton symport
   H+ [extracellular space] + L-Proline [extracellular space] <-> H+ [cytosol] + L-Proline [cytosol]
   Genes: WP_073571814.1 or WP_073572343.1

31. Na+/Proline-L symporter
   Sodium [extracellular space] + L-Proline [extracellular space] -> Sodium [cytosol] + L-Proline [cytosol]
   Genes: WP_073571814.1 or WP_073572641.1

32. L-serine via sodium symport
   Sodium [extracellular space] + L-Serine [extracellular space] -> Sodium [cytosol] + L-Serine [cytosol]
   Genes: WP_073572122.1

33. Spermidine transport out via proton antiport
   Spermidine [cytosol] + H+ [extracellular space] -> H+ [cytosol] + Spermidine [extracellular space]
   Genes: WP_073569977.1

34. Thiamine transport in via proton symport
   H+ [extracellular space] + Thiamin [extracellular space] -> H+ [cytosol] + Thiamin [cytosol]

35. L-threonine  via sodium symport
   Sodium [extracellular space] + L-Threonine [extracellular space] -> Sodium [cytosol] + L-Threonine [cytosol]
   Genes: WP_073572122.1

36. Urea transport via facilitate diffusion
   Urea [extracellular space] <-> Urea [cytosol]
   Genes: WP_073571054.1

37. Uridine transport in via proton symport
   H+ [extracellular space] + Uridine [extracellular space] -> H+ [cytosol] + Uridine [cytosol]
   Genes: WP_073570074.1

38. Ornithine transport via diffusion
   Ornithine [extracellular space] <-> Ornithine [cytosol]
   Genes: WP_083586425.1

39. Putrescine/ornithine antiporter
   Ornithine [cytosol] + Putrescine [extracellular space] <-> Putrescine [cytosol] + Ornithine [extracellular space]
   Genes: WP_083586342.1

Genes: WP_083586326.1, WP_073570338.1, WP_073572928.1, WP_073571947.1, WP_083586425.1, WP_073571506.1, WP_073570074.1, WP_073571930.1, WP_073570740.1, WP_073572283.1, WP_073571054.1, WP_073571533.1, WP_073573667.1, WP_073569990.1, WP_073571048.1, WP_073571200.1, WP_073571201.1, WP_073572044.1, WP_073570627.1, WP_073571332.1, WP_073571174.1, WP_073570172.1, WP_073571814.1, WP_073572343.1, WP_073572641.1, WP_083586342.1, WP_073572122.1, WP_073569977.1

Subsystem: Transport, extracellular